Organism: Brassica rapa
Source: MapMan bin assignment (PLAZA 5.0)

Component (6):
BraA09t40255Z, BraA07t29158Z, BraA09t40254Z, BraA09t38747Z, BraA07t29915Z, BraA05t21530Z

Component (6):
BraA02t05280Z, BraA02t06961Z, BraA03t12452Z, BraA05t23155Z, BraA08t34963Z, BraA10t44407Z

Catalytic component (9):
BraA03t11584Z, BraA04t18680Z, BraA05t19298Z, BraA06t23923Z, BraA07t30060Z, BraA07t31213Z, BraA09t37422Z, BraA09t40552Z, BraA09t41851Z

Scaffolding component (5):
BraA06t27163Z, BraA07t29042Z, BraA08t34646Z, BraA09t38092Z, BraA09t39448Z

Regulatory component TON2/FASS (3):
BraA02t05460Z, BraA03t10221Z, BraA10t44163Z

MapMan bin: Cell cycle organisation > cytokinesis > preprophase microtubule organization > TON1-TRM-PP2A (TTP) preprophase band formation complex
Identifier: 13.4.1.2
Parent bin: Cell cycle organisation > cytokinesis > preprophase microtubule organization
Child terms with annotated genes: Cell cycle organisation > cytokinesis > preprophase microtubule organization > TON1-TRM-PP2A (TTP) preprophase band formation complex > component TON1 (6); Cell cycle organisation > cytokinesis > preprophase microtubule organization > TON1-TRM-PP2A (TTP) preprophase band formation complex > component TRM (6); Cell cycle organisation > cytokinesis > preprophase microtubule organization > TON1-TRM-PP2A (TTP) preprophase band formation complex > catalytic component PP2A-phosphatase (9); Cell cycle organisation > cytokinesis > preprophase microtubule organization > TON1-TRM-PP2A (TTP) preprophase band formation complex > scaffolding component PP2A-phosphatase (5); Cell cycle organisation > cytokinesis > preprophase microtubule organization > TON1-TRM-PP2A (TTP) preprophase band formation complex > PP2A-phosphatase regulatory component TON2/FASS (3)
